Organism: Streptomyces tubercidicus. Proteins placed by automatic annotation (unreviewed entries).

Member: N-acetylmuramic acid 6-phosphate etherase (EC 4.2.1.126). Genes: murQ (Stube_25900, A0A640UQG7)
  N-acetyl-D-muramate 6-phosphate + H2O = N-acetyl-D-glucosamine 6-phosphate + (R)-lactate [RHEA:26410]

Pathway: N-acetylmuramate degradation (amino-sugar metabolism) in Streptomyces tubercidicus.
